MapMan bin: RNA processing > pre-mRNA splicing > U2-type-intron-specific major spliceosome > U1 small nuclear ribonucleoprotein particle (snRNP) > pre-mRNA splicing regulator (DDX5)
Species: Beta vulgaris
Database: MapMan bin assignment (PLAZA 5.0)
Identifier: 16.2.1.1.4
Parent bin: RNA processing > pre-mRNA splicing > U2-type-intron-specific major spliceosome > U1 small nuclear ribonucleoprotein particle (snRNP)

Genes assigned to this bin (1):
- EL10Ac5g10666
